One carbon pool by folate in Amylolactobacillus amylotrophicus DSM 20534
Subsystem of Lactobacillus amylotrophicus DSM 20534 (Tjmoutinho/Lactobacillus), a genome-scale metabolic model of Amylolactobacillus amylotrophicus DSM 20534. It holds 8 reactions and 5 genes.
The model file names no subsystems; reactions are grouped by the subsystem or pathway that their identifiers have in BiGG, VMH, KEGG or MetaCyc, so a group may be only a fragment of its pathway.

- NADP + 5-10-Methylenetetrahydrofolate <=> NADPH + 5-10-Methenyltetrahydrofolate in the cytosol. 5,10-methylenetetrahydrofolate:NADP+ oxidoreductase (EC 1.5.1.5), encoded by 1423722_._3_._peg_._33 and 1423722_._3_._peg_._33.
- H2O + 5-10-Methenyltetrahydrofolate <=> H+ + 10-Formyltetrahydrofolate in the cytosol. 5,10-Methenyltetrahydrofolate 5-hydrolase(decyclizing) (EC 3.5.4.9), encoded by 1423722_._3_._peg_._710 or (1423722_._3_._peg_._33 and 1423722_._3_._peg_._33).
- ATP + Formate + Tetrahydrofolate <=> ADP + Phosphate + 10-Formyltetrahydrofolate in the cytosol. Formate:tetrahydrofolate ligase (ADP-forming) (EC 6.3.4.3), encoded by 1423722_._3_._peg_._710.
- L-Glutamate + 5-Formyltetrahydrofolate <=> H+ + Tetrahydrofolate + N-Formyl-L-glutamate in the cytosol. 5-Formyltetrahydrofolate:L-glutamate N-formiminotransferase (EC 2.1.2.5), encoded by 1423722_._3_._peg_._46.
- NADP + Tetrahydrofolate <=> NADPH + H+ + Dihydrofolate in the cytosol. 5,6,7,8-Tetrahydrofolate:NADP+ oxidoreductase (EC 1.5.1.3), encoded by 1423722_._3_._peg_._242.
- NADP + Dihydrofolate <=> NADPH + H+ + Folate in the cytosol. Dihydrofolate:NADP+ oxidoreductase (EC 1.5.1.3), encoded by 1423722_._3_._peg_._242.
- ATP + 5-Formyltetrahydrofolate => ADP + Phosphate + 5-10-Methenyltetrahydrofolate in the cytosol. 5-Formyltetrahydrofolate cyclo-ligase (ADP-forming) (EC 6.3.3.2), encoded by 1423722_._3_._peg_._1164.
- NADH + H+ + 5-10-Methylenetetrahydrofolate => NAD + 5-Methyltetrahydrofolate in the cytosol. 5-methyltetrahydrofolate:NAD+ oxidoreductase (EC 1.5.1.20), no gene assigned.